TRNA-queuosine biosynthesis in Lishizhenia tianjinensis

Class: tRNA modification. Proteins placed by automatic annotation (unreviewed entries).

Member: tRNA-guanosine(34) preQ1 transglycosylase (EC 2.4.2.29). Genes: tgt (SAMN05216474_2831, A0A1I7BK44)
  7-aminomethyl-7-carbaguanine + guanosine(34) in tRNA = 7-aminomethyl-7-carbaguanosine(34) in tRNA + guanine [RHEA:24104]
Member: S-adenosylmethionine:tRNA ribosyltransferase-isomerase (EC 2.4.99.17). Genes: queA (SAMN05216474_2565, A0A1I7B5C3)
  7-aminomethyl-7-carbaguanosine(34) in tRNA + S-adenosyl-L-methionine = epoxyqueuosine(34) in tRNA + adenine + L-methionine + 2 H(+) [RHEA:32155]
Member: epoxyqueuosine reductase (EC 1.17.99.6). Genes: queG (SAMN05216474_2532, A0A1I7B424)
  epoxyqueuosine(34) in tRNA + AH2 = queuosine(34) in tRNA + A + H2O [RHEA:32159]
